One subsystem of EMBL GEMs Glycomyces harbinensis CGMCC 4 3516, a genome-scale metabolic model of Glycomyces harbinensis CGMCC 4 3516: 3 reactions and 3 genes.
The model file names no subsystems; reactions are grouped by the subsystem or pathway that their identifiers have in BiGG, VMH, KEGG or MetaCyc, so a group may be only a fragment of its pathway.

1. Benzyl alcohol dehydrogenase, EC 1.1.1.90
   Nicotinamide adenine dinucleotide + Benzyl alcohol ⇌ H+ + Nicotinamide adenine dinucleotide - reduced + Benzaldehyde  (cytosol)
   Genes: WP_091027245.1

2. Benzaldehyde dehydrogenase, EC 1.2.1.29
   H2O + Nicotinamide adenine dinucleotide + Benzaldehyde → 2 H+ + Nicotinamide adenine dinucleotide - reduced + Benzoate  (cytosol)
   Genes: WP_091033650.1 or WP_091040394.1

3. VNDH 2, EC 1.2.1.64
   H2O + Nicotinamide adenine dinucleotide + 4-Hydroxybenzaldehyde → 4-Hydroxybenzoate + 2 H+ + Nicotinamide adenine dinucleotide - reduced  (cytosol)
   Genes: WP_091040394.1

Genes: WP_091027245.1, WP_091033650.1, WP_091040394.1

Subsystem: Aromatic Compound degradation